Organism: Oryza sativa Japonica Group
Source: MapMan bin assignment (MapMan store resource 541)

Genes assigned to this bin (2):
- LOC4331417 (dihydrodipicolinate reductase-like protein CRR1, chloroplastic)
- LOC_Os03g02570

MapMan bin: Photosynthesis > photophosphorylation > chlororespiration > NADH dehydrogenase-like (NDH) complex > assembly and maintenance > assembly factor (CRR1)
Identifier: 1.1.8.1.6.3
Parent bin: Photosynthesis > photophosphorylation > chlororespiration > NADH dehydrogenase-like (NDH) complex > assembly and maintenance
